Murein Biosynthesis in Massilia putida 6NM 7T
Subsystem of EMBL GEMs Massilia putida 6NM 7T, a genome-scale metabolic model of Massilia putida 6NM 7T. It holds 11 reactions and 8 genes.
The model file names no subsystems; reactions are grouped by the subsystem or pathway that their identifiers have in BiGG, VMH, KEGG or MetaCyc, so a group may be only a fragment of its pathway.

1. Murein D,D-carboxypeptidase (murein5p3p) (periplasm), EC 3.4.16.4
   H2O + Two linked disacharide pentapeptide and tripeptide murein units (uncrosslinked, middle of chain) => D-Alanine + Two linked disacharide tetrapeptide and tripeptide murein units (uncrosslinked, middle of chain)  (periplasm)
   Genes: WP_075793657.1 or WP_083685229.1

2. Murein polymerizing transglycosylase
   2 Undecaprenyl-diphospho-N-acetylmuramoyl-(N-acetylglucosamine)-L-ala-D-glu-meso-2,6-diaminopimeloyl-D-ala-D-ala [cytosol] => 2 H+ [cytosol] + 2 Undecaprenyl diphosphate [cytosol] + Two linked disacharide pentapeptide murein units (uncrosslinked, middle of chain) [periplasm]
   Genes: WP_075794737.1 or WP_075795400.1 or WP_075796498.1 or (WP_075795329.1 and WP_075795400.1) or (WP_075795329.1 and WP_075796498.1)

3. Murein crosslinking transpeptidase 1A:(A2pm->D-ala) (periplasm)
   Two linked disacharide pentapeptide murein units (uncrosslinked, middle of chain) => D-Alanine + Two disacharide linked murein units, pentapeptide crosslinked tetrapeptide (A2pm->D-ala) (middle of chain)  (periplasm)
   Genes: WP_075794554.1 or WP_075794737.1 or WP_075796498.1

4. Murein D,D-carboxypeptidase (murein5px4p) (periplasm), EC 3.4.16.4
   H2O + Two disacharide linked murein units, pentapeptide crosslinked tetrapeptide (A2pm->D-ala) (middle of chain) => D-Alanine + Two disacharide linked murein units, tetrapeptide corsslinked tetrapeptide (A2pm->D-ala) (middle of chain)  (periplasm)
   Genes: WP_075793657.1 or WP_083685229.1

5. Murein crosslinking transpeptidase 1B:(A2pm->A2pm) (periplasm)
   Two linked disacharide pentapeptide murein units (uncrosslinked, middle of chain) => D-Alanyl-D-alanine + Two disacharide linked murein units, pentapeptide corsslinked tripeptide (A2pm->A2pm) (middle of chain)  (periplasm)
   Genes: WP_075794554.1 or WP_075796498.1

6. Murein L,D-carboxypeptidase (murein5px3p) (periplasm), EC 3.4.17.13
   H2O + Two disacharide linked murein units, pentapeptide corsslinked tripeptide (A2pm->A2pm) (middle of chain) => D-Alanyl-D-alanine + Two disacharide linked murein units, tripeptide crosslinked tripeptide (A2pm->A2pm) (middle of chain)  (periplasm)

7. Murein D,D-carboxypeptidase (murein5p5p) (periplasm), EC 3.4.16.4
   H2O + Two linked disacharide pentapeptide murein units (uncrosslinked, middle of chain) => D-Alanine + Two linked disacharide pentapeptide and tetrapeptide murein units (uncrosslinked, middle of chain)  (periplasm)
   Genes: WP_075793657.1 or WP_083685229.1

8. Murein D,D-carboxypeptidase (murein5p4p) (periplasm), EC 3.4.16.4
   H2O + Two linked disacharide pentapeptide and tetrapeptide murein units (uncrosslinked, middle of chain) => D-Alanine + Two linked disacharide tetrapeptide murein units (uncrosslinked, middle of chain)  (periplasm)
   Genes: WP_075793657.1 or WP_083685229.1

9. Murein polymerizing transglycosylase 2 (three linked units)
   Undecaprenyl-diphospho-N-acetylmuramoyl-(N-acetylglucosamine)-L-ala-D-glu-meso-2,6-diaminopimeloyl-D-ala-D-ala [cytosol] + Two linked disacharide pentapeptide murein units (uncrosslinked, middle of chain) [periplasm] => H+ [cytosol] + Undecaprenyl diphosphate [cytosol] + Three linked disacharide pentapeptide murein units (uncrosslinked, middle of chain) [periplasm]
   Genes: WP_075793287.1 or WP_075795400.1 or WP_075796498.1 or (WP_075795329.1 and WP_075795400.1) or (WP_075795329.1 and WP_075796498.1)

10. Murein crosslinking transpeptidase 1A:(A2pm->D-ala) (periplasm)
   Three linked disacharide pentapeptide murein units (uncrosslinked, middle of chain) => 2 D-Alanine + Three disacharide linked murein units (pentapeptide crosslinked tetrapeptide (A2pm->D-ala) tetrapeptide corsslinked tetrapeptide (A2pm->D-ala)) (middle of chain)  (periplasm)
   Genes: WP_075794554.1 or WP_075794737.1 or WP_075796498.1

11. Murein D,D-carboxypeptidase (murein5px4px4p) (periplasm), EC 3.4.16.4
   H2O + Three disacharide linked murein units (pentapeptide crosslinked tetrapeptide (A2pm->D-ala) tetrapeptide corsslinked tetrapeptide (A2pm->D-ala)) (middle of chain) => D-Alanine + Three disacharide linked murein units (tetrapeptide crosslinked tetrapeptide (A2pm->D-ala) & tetrapeptide corsslinked tetrapeptide (A2pm->D-ala)) (middle of chain)  (periplasm)
   Genes: WP_075793657.1 or WP_083685229.1

Genes: WP_075794554.1, WP_075794737.1, WP_075796498.1, WP_075793657.1, WP_083685229.1, WP_075795400.1, WP_075795329.1, WP_075793287.1